# RNA processing > pre-mRNA splicing > U12-type-intron-specific minor spliceosome > U11/U12 small nuclear ribonucleoprotein particle (snRNP)

Organism: Brassica rapa
Source: MapMan bin assignment (PLAZA 5.0)

RNA processing > pre-mRNA splicing > U12-type-intron-specific minor spliceosome > U11/U12 small nuclear ribonucleoprotein particle (snRNP) > protein factor (U11/U12-20K) (1):
BraA09t36210Z

RNA processing > pre-mRNA splicing > U12-type-intron-specific minor spliceosome > U11/U12 small nuclear ribonucleoprotein particle (snRNP) > protein factor (U11/U12-25K) (1):
- BraA03t12726Z

RNA processing > pre-mRNA splicing > U12-type-intron-specific minor spliceosome > U11/U12 small nuclear ribonucleoprotein particle (snRNP) > RNA chaperone (U11/U12-31K) (1):
- BraA05t22667Z

RNA processing > pre-mRNA splicing > U12-type-intron-specific minor spliceosome > U11/U12 small nuclear ribonucleoprotein particle (snRNP) > protein factor (U11/U12-65K) (1):
- BraA06t23807Z

Identifier: 16.2.4.2
Parent bin: RNA processing > pre-mRNA splicing > U12-type-intron-specific minor spliceosome
Child terms with annotated genes: RNA processing > pre-mRNA splicing > U12-type-intron-specific minor spliceosome > U11/U12 small nuclear ribonucleoprotein particle (snRNP) > protein factor (U11/U12-20K) (1); RNA processing > pre-mRNA splicing > U12-type-intron-specific minor spliceosome > U11/U12 small nuclear ribonucleoprotein particle (snRNP) > protein factor (U11/U12-25K) (1); RNA processing > pre-mRNA splicing > U12-type-intron-specific minor spliceosome > U11/U12 small nuclear ribonucleoprotein particle (snRNP) > RNA chaperone (U11/U12-31K) (1); RNA processing > pre-mRNA splicing > U12-type-intron-specific minor spliceosome > U11/U12 small nuclear ribonucleoprotein particle (snRNP) > protein factor (U11/U12-65K) (1)
